Organism: Denitrificimonas caeni CE14, genome GCF_027498055.1 (Gammaproteobacteria); 5 of 6 orthologous groups of one pathway present.

- RnfA, Na+-translocating ferredoxin:NAD+ oxidoreductase RNF, RnfA subunit (COG4657; EC 7.2.1.2): O6P33_RS04190 (WP_269818990.1, 194 aa)
- RnfB, Na+-translocating ferredoxin:NAD+ oxidoreductase RNF, RnfB subunit (COG2878; EC 7.2.1.2): O6P33_RS04185 (WP_269818989.1, 191 aa)
- RnfD, Na+-translocating ferredoxin:NAD+ oxidoreductase  RNF, RnfD subunit (COG4658; EC 7.2.1.2): O6P33_RS04175 (WP_269818988.1, 343 aa)
- RnfE, Na+-translocating ferredoxin:NAD+ oxidoreductase  RNF, RnfE subunit (COG4660; EC 7.2.1.2): O6P33_RS04165 (WP_269818986.1, 237 aa)
- RnfG, Na+-translocating ferredoxin:NAD+ oxidoreductase RNF, RnfG subunit (COG4659; EC 7.2.1.2): O6P33_RS04170 (WP_269818987.1, 214 aa)
Not found in this genome: RnfC (COG4656)

Pathway or system: Na+-translocating Fd:NADH oxidoreductase.
